MapMan bin: Protein homeostasis > ubiquitin-proteasome system > membrane-associated protein degradation > ER-associated protein degradation (ERAD) > HRD1 E3 ubiquitin ligase complex > E3 ubiquitin ligase component HRD1
Species: Cenchrus purpureus
Database: MapMan bin assignment (PLAZA 5.0)
Identifier: 19.2.4.2.1.1
Parent bin: Protein homeostasis > ubiquitin-proteasome system > membrane-associated protein degradation > ER-associated protein degradation (ERAD) > HRD1 E3 ubiquitin ligase complex

Genes assigned to this bin (3):
- GWHGAORA016485
- GWHGAORA024150
- GWHGAORA059591
